Sec pathway in Paenibacillus polymyxa SC2

Genome GCF_000164985.3 (Bacilli); 7 of 9 orthologous groups present.

- SecA, Preprotein translocase subunit SecA (COG0653): PPSC2_RS36380 (WP_013370207.1, 758 aa), PPSC2_RS51665 (WP_013373368.1, 816 aa)
- SecE, Preprotein translocase subunit SecE (COG0690): PPSC2_RS51225 (WP_013312170.1, 63 aa)
- SecG, Protein translocase subunit SecG (COG1314): PPSC2_RS29700 (WP_013368823.1, 77 aa)
- SecY, Preprotein translocase subunit SecY (COG0201): PPSC2_RS51050 (WP_013373259.1, 432 aa)
- Srp, Signal recognition particle GTPase Srp/Ffh (COG0541): PPSC2_RS38445 (WP_013370646.1, 458 aa)
- FtsY, Signal recognition particle GTPase FtsY (COG0552): PPSC2_RS38430 (WP_013370643.1, 335 aa)
- YidC, Membrane protein insertase Oxa1/YidC/SpoIIIJ (COG0706): PPSC2_RS40165 (WP_013371011.1, 277 aa), PPSC2_RS54225 (WP_013373921.1, 288 aa)
Not found in this genome: SecB (COG1952), Oxa1 (COG1422)
